D-alanine biosynthesis in Chryseobacterium salivictor

Class: Amino-acid biosynthesis. Proteins placed by automatic annotation (unreviewed entries).

Sub-pathway: D-alanine from L-alanine
Step 1 of 1: alanine racemase (EC 5.1.1.1). Genes: alr1 (NBC122_00928, A0A4P6ZDU7)
  L-alanine = D-alanine [RHEA:20249]
